Organism: Pyxidicoccus fallax. Proteins placed by automatic annotation (unreviewed entries).

Member: demethylmenaquinone methyltransferase (EC 2.1.1.163). Genes: ubiE (HG543_31095, A0A848LNV4)
  a 2-demethylmenaquinol + S-adenosyl-L-methionine = a menaquinol + S-adenosyl-L-homocysteine + H(+) [RHEA:42640]

Pathway: ubiquinone biosynthesis (cofactor biosynthesis) in Pyxidicoccus fallax.
